A KEGG organism pathway
Organism: Mycobacterium xenopi (Prokaryotes > Bacteria > Actinomycetota > Mycobacterium)
Genes are placed on KEGG's reference pathway by orthology. The organism may not use every step.

Reactions:
Acrylamide => Acrylic acid. Acrylic acid + Ammonia <=> Acrylamide + H2O (R05551, EC 3.5.1.4). Catalysed by amidase: MYXE_09750, amiB2 (MYXE_15810), amiA2 (MYXE_19060), amiC (MYXE_32820), MYXE_46020.
2-Phenylacetamide => Phenylacetic acid. 2-Phenylacetamide + H2O <=> Phenylacetic acid + Ammonia (R02540, EC 3.5.1.4). Catalysed by amidase: MYXE_09750, amiB2, amiA2, amiC, MYXE_46020.

This pathway is Styrene degradation - Mycobacterium xenopi.
KEGG pathway mxe00643
Class: Metabolism > Xenobiotics biodegradation and metabolism
